Organism: Salvia bowleyana
Source: MapMan bin assignment (PLAZA 5.0)

Genes assigned to this bin (1):
- SalBow6G2639

MapMan bin: RNA biosynthesis > organelle machinery > RNA polymerase activities > plastid-encoded RNA polymerase (PEP) complex > regulatory co-factor components > FSD2-interacting component PRDA1
Identifier: 15.6.1.2.3.10
Parent bin: RNA biosynthesis > organelle machinery > RNA polymerase activities > plastid-encoded RNA polymerase (PEP) complex > regulatory co-factor components
